# Various types of N-glycan biosynthesis - Pyricularia pennisetigena
KEGG pathway ppei00513
Organism: Pyricularia pennisetigena (Eukaryotes > Fungi > Ascomycetes > Sordariomycetes)
The steps and any description are KEGG's general ones. This genome's genes are matched to them by orthology.
Class: Metabolism > Glycan biosynthesis and metabolism

## N-glycan biosynthesis, high-mannose type (module M00074, partly present)
1) (Glc)2 (GlcNAc)2 (Man)9 (Asn)1 => (Glc)1 (GlcNAc)2 (Man)9 (Asn)1. H2O + G00171 <=> D-Glucose + G00010 (R05980, EC 3.2.1.207). Catalysed by mannosyl-oligosaccharide alpha-1,3-glucosidase: PpBr36_05550.
2) (Glc)1 (GlcNAc)2 (Man)9 (Asn)1 => (GlcNAc)2 (Man)9 (Asn)1. H2O + G00010 <=> D-Glucose + G00011 (R05981, EC 3.2.1.207). Catalysed by mannosyl-oligosaccharide alpha-1,3-glucosidase: PpBr36_05550.
3) (GlcNAc)2 (Man)9 (Asn)1 => (GlcNAc)2 (Man)8 (Asn)1. H2O + G00011 <=> D-Mannose + G10694 (R06722, EC 3.2.1.209). Catalysed by endoplasmic reticulum Man9GlcNAc2 1,2-alpha-mannosidase: PpBr36_00159.
4) (GlcNAc)2 (Man)8 (Asn)1 => (GlcNAc)2 (Man)5 (Asn)1. G10694 + 3 H2O <=> G00012 + 3 D-Mannose (R12479, EC 3.2.1.113). Catalysed by mannosyl-oligosaccharide alpha-1,2-mannosidase: PpBr36_00825, PpBr36_02513, PpBr36_08145, PpBr36_08258, PpBr36_08834, PpBr36_09070.
5) (GlcNAc)2 (Man)5 (Asn)1 => (GlcNAc)2 (Man)9 (Asn)1. GDP-D-mannose + G10694 <=> GDP + G01813 (R08599, EC 2.4.1.232). Catalysed by alpha 1,6-mannosyltransferase: PpBr36_03389, PpBr36_05778, PpBr36_09260, PpBr36_10347, PpBr36_10775.

## Further reactions
  (Glc)3 (GlcNAc)2 (Man)9 (PP-Dol)1 + Protein asparagine => Dolichyl diphosphate + (Glc)3 (GlcNAc)2 (Man)9 (Asn)1. Protein asparagine + G00008 <=> Dolichyl diphosphate + G00009 (R05976, EC 2.4.99.18). Catalysed by dolichyl-diphosphooligosaccharide---protein glycosyltransferase subunit 4: PpBr36_07155; dolichyl-diphosphooligosaccharide---protein glycosyltransferase: PpBr36_00375; dolichyl-diphosphooligosaccharide---protein glycosyltransferase subunit 1 (ribophorin I): PpBr36_07627; dolichyl-diphosphooligosaccharide---protein glycosyltransferase subunit 2 (ribophorin II): PpBr36_05633; dolichyl-diphosphooligosaccharide---protein glycosyltransferase subunit DAD1/OST2: PpBr36_05258; dolichyl-diphosphooligosaccharide---protein glycosyltransferase subunit 3/6: PpBr36_05339; dolichyl-diphosphooligosaccharide---protein glycosyltransferase subunit DDOST/WBP1: PpBr36_09222.
  UDP-N-acetyl-D-glucosamine + N-Acetyl-D-glucosaminyldiphosphodolichol <=> UDP + N,N'-Chitobiosyldiphosphodolichol (R05970, EC 2.4.1.141). Catalysed by beta-1,4-N-acetylglucosaminyltransferase: PpBr36_01913; beta-1,4-N-acetylglucosaminyltransferase: PpBr36_04399.
  GDP-D-mannose + N,N'-Chitobiosyldiphosphodolichol <=> GDP + G00003 (R05972, EC 2.4.1.142). Catalysed by beta-1,4-mannosyltransferase: PpBr36_00107.
  GDP-D-mannose + G00003 <=> GDP + G00004 (R05973, EC 2.4.1.132). Catalysed by alpha-1,3/alpha-1,6-mannosyltransferase: PpBr36_06957.
  G00005 + GDP-D-mannose <=> G10526 + GDP (R06127, EC 2.4.1.131). Catalysed by alpha-1,2-mannosyltransferase: PpBr36_04347.
  G10526 + GDP-D-mannose <=> G00006 + GDP (R06128, EC 2.4.1.131). Catalysed by alpha-1,2-mannosyltransferase: PpBr36_04347.
  GDP-D-mannose + G00004 <=> GDP + G00005 (R06238, EC 2.4.1.257). Catalysed by alpha-1,3/alpha-1,6-mannosyltransferase: PpBr36_06957.
  Dolichyl phosphate D-mannose + G00006 <=> Dolichyl phosphate + G10595 (R06258, EC 2.4.1.258). Catalysed by alpha-1,3-mannosyltransferase: PpBr36_01446.
  Dolichyl phosphate D-mannose + G10596 <=> Dolichyl phosphate + G10597 (R06260, EC 2.4.1.260). Catalysed by alpha-1,6-mannosyltransferase: PpBr36_07683.
  Dolichyl phosphate D-mannose + G10597 <=> Dolichyl phosphate + G00007 (R06261, EC 2.4.1.261). Catalysed by alpha-1,2-mannosyltransferase: PpBr36_10300.

## Interactions and regulation (reference wiring, genes placed by orthology)
  Key: -> activation, -| inhibition, => induced expression, =| repressed expression, --- binding, -+- dissociation, ..> indirect effect, -/- lost interaction, ... state change.
  PpBr36_00159 [MAN1B] is linked to PpBr36_00825 [MAN1A_C] group (PpBr36_00825 [MAN1A_C], PpBr36_02513 [MAN1A_C], PpBr36_08145 [MAN1A_C], PpBr36_08258 [MAN1A_C], PpBr36_08834 [MAN1A_C], PpBr36_09070 [MAN1A_C]) (relation type not given)

## Other genes on the map
  PpBr36_08977: hypothetical protein [K05529; EC 2.4.1.232]
  PpBr36_08983: hypothetical protein [K05531; EC 2.4.1.-]
  PpBr36_01799: hypothetical protein [K05532; EC 2.4.1.-]
  PpBr36_01715: hypothetical protein [K05533; EC 2.4.1.-]
  PpBr36_02618: hypothetical protein [K05535; EC 2.4.1.-]
  PpBr36_03748: hypothetical protein [K05535; EC 2.4.1.-]
  PpBr36_01558: hypothetical protein [K12373; EC 3.2.1.52]
  PpBr36_02582: hypothetical protein [K12373; EC 3.2.1.52]
  PpBr36_07694: hypothetical protein [K12373; EC 3.2.1.52]

## Modules complete in this genome
  N-glycosylation by oligosaccharyltransferase (M00072)
